# RNA processing > organelle machinery > RNA modification > C-to-U RNA editing > PPR-type RNA editing factor activities > RNA editing factor (SEL1/PDM1)

Organism: Phyllostachys edulis
Source: MapMan bin assignment (PLAZA 5.0)

Genes assigned to this bin (3):
- PH02Gene44258
- PH02Gene49133
- PH02Gene51093

Identifier: 16.11.3.3.4.39
Parent bin: RNA processing > organelle machinery > RNA modification > C-to-U RNA editing > PPR-type RNA editing factor activities
